EMBL GEMs Tessaracoccus flavescens SST 39T: Redox Metabolism
Organism: Tessaracoccus flavescens SST 39T
6 reactions and 8 genes.
The model file names no subsystems; reactions are grouped by the subsystem or pathway that their identifiers have in BiGG, VMH, KEGG or MetaCyc, so a group may be only a fragment of its pathway.

- Formaldehyde + H2O + NAD+ → Formate + 2 H+ + NADH in the cytosol. Aldehyde dehydrogenase  formaldehyde  NAD (EC 1.2.1.46), encoded by WP_077349860.1 or WP_077350926.1.
- Mycothiol (reduced) + Bimane → 2 H+ + Bimane conjugated mycothiol (mtb) in the cytosol. BMNMSHS, no gene assigned.
- ATP + L-Cysteine + 1D-myo-inositol 2-deoxy-D-glucopyranoside → AMP + 2 H+ + Diphosphate + Cys-1D-myo-inositol 2-deoxy-D-glucopyranoside in the cytosol. Cys-1D-myo-inositol 2-deoxy-D-glucopyranoside synthase, encoded by WP_077347096.1.
- 2 H+ [cytosol] + Menaquinol 8 [cytosol] + 0.5 O2 [cytosol] → H2O [cytosol] + Menaquinone 8 [cytosol] + 2 H+ [extracellular space]. CYTBD2, encoded by WP_077350057.1 and WP_077350059.1 and WP_077350061.1 and WP_077350063.1.
- NADP+ + 2 Mycothiol (reduced) ⇌ H+ + NADPH + Mycothiol (oxidized - dimer) in the cytosol. MYCTR, encoded by WP_077348282.1.
- Oxidized glutathione + 2 Mycothiol (reduced) ⇌ 2 Reduced glutathione + Mycothiol (oxidized - dimer) in the cytosol. MYCTR2, encoded by WP_077348282.1.